Pathway: Autophagy - other - Neodiprion fabricii
KEGG pathway nfb04136
Organism: Neodiprion fabricii (Eukaryotes > Animals > Insects > Hymenoptera)
The steps and any description are KEGG's general ones. This genome's genes are matched to them by orthology.
Class: Cellular Processes > Transport and catabolism

Autophagy is a degradative pathway for the removal of cytoplasmic materials in eukaryotic cells, and is characterized by the formation of a double-membrane structure called the autophagosome, either in a housekeeping capacity or during stress and senescence. The process of autophagy could be divided into several stages: induction, vesicle nucleation, elongation and closure, and fusion and digestion. Most essential autophagic machineries are conserved throughout eukaryotes (see map04140 for animals and map04138 for fungi). This map is for other eukaryotes including plants and protists, where autophagy related genes (ATGs) play similar roles in the life cycle. However, autophagy has been relatively less studied in lower eukaryotes.

Interactions and regulation (reference wiring, genes placed by orthology):
- Key: -> activation, -| inhibition, => induced expression, =| repressed expression, --- binding, -+- dissociation, ..> indirect effect, -/- lost interaction, ... state change.
- raptor --- Tor
- Tor --- Lst8
- the complex of raptor + Tor + Lst8 -| the complex of Atg1 + Atg13 + Atg101 (phosphorylation)
- the complex of raptor + Tor + Lst8 -> Tap42
- Tap42 -> mts
- mts -| the complex of Atg1 + Atg13 + Atg101 (dephosphorylation)
- Atg1 -> Atg13
- Atg13 --- Atg101
- Pi3K59F -> 1-Phosphatidyl-D-myo-inositol (phosphorylation)
- Atg10 -> Atg12
- Atg5 --- Atg12
- Atg16 --- the complex of Atg12 + Atg5
- the complex of Atg16 + Atg12 + Atg5 -> Atg8a (indirect effect)
- the complex of Atg16 + Atg12 + Atg5 -> Atg3
- Atg3 -> Atg8a
- Atg4a/Atg4b -> Atg8a
- Atg4a/Atg4b -| the complex of Atg8a + Phosphatidylethanolamine
- Atg7 -> Atg12; Atg8a

Genes:
- raptor (124182943): regulatory-associated protein of mTOR isoform X1 [K07204]
- Tor (124183085): serine/threonine-protein kinase mTOR [K07203; EC 2.7.11.1]
- Lst8 (124182458): target of rapamycin complex subunit lst8 isoform X1 [K08266]
- Atg1 (124182104): serine/threonine-protein kinase unc-51 isoform X1 [K08269; EC 2.7.11.1]
- Atg13 (124176204): autophagy-related protein 13 homolog isoform X1 [K08331]
- Atg101 (124179824): autophagy-related protein 101 [K19730]
- Tap42 (124179150): immunoglobulin-binding protein 1b isoform X1 [K17606]
- mts (124178708): serine/threonine-protein phosphatase 2A catalytic subunit beta isoform [K04382; EC 3.1.3.16]
- Atg9 (124179592): autophagy-related protein 9A isoform X1 [K17907]
- Atg2 (124186910): autophagy-related protein 2 homolog [K17906]
- Atg18a (124183921): WD repeat domain phosphoinositide-interacting protein 2 isoform X1 [K17908]
- Atg6 (124175154): beclin-1-like protein isoform X1 [K08334]
- Pi3K59F (124185038): phosphatidylinositol 3-kinase catalytic subunit type 3 [K00914; EC 2.7.1.137]
- Vps15 (124176123): phosphoinositide 3-kinase regulatory subunit 4 isoform X1 [K08333; EC 2.7.11.1]
- Atg12 (124186735): autophagy protein 12-like [K08336]
- Atg5 (124178836): autophagy protein 5 [K08339]
- Atg16 (124177330): autophagy-related protein 16-1 isoform X1 [K17890]
- Atg7 (124181511): ubiquitin-like modifier-activating enzyme ATG7 [K08337]
- Atg10 (124183276): uncharacterized protein LOC124183276 [K17888]
- Atg3 (124176120): ubiquitin-like-conjugating enzyme ATG3 [K08343]
- Atg8a (124180578): gamma-aminobutyric acid receptor-associated protein [K08341]
- Atg4a (124176368): cysteine protease ATG4B isoform X1 [K08342; EC 3.4.22.-]
- Atg4b (124183718): cysteine protease ATG4D [K08342; EC 3.4.22.-]
